Organism: Plasmodium inui San Antonio 1. Proteins placed by automatic annotation (unreviewed entries).

Other members. Genes: C922_02380 (W7A615), C922_00841 (W7A9R6)

Pathway: 5-methoxycarbonylmethyl-2-thiouridine-tRNA biosynthesis (trna modification) in Plasmodium inui San Antonio 1.
